DTTP biosynthesis in Siansivirga zeaxanthinifaciens CC-SAMT-1

Class: Pyrimidine metabolism. Proteins placed by automatic annotation (unreviewed entries).

Member: thymidylate synthase (EC 2.1.1.45). Genes: thyA (AW14_05860, A0A0C5WDE2)
  dUMP + (6R)-5,10-methylene-5,6,7,8-tetrahydrofolate = 7,8-dihydrofolate + dTMP [RHEA:12104]
